A KEGG organism pathway
Organism: Corynebacterium jeikeium (Prokaryotes > Bacteria > Actinomycetota > Corynebacterium)
Derived from the reference map by orthology, which does not show that the pathway is active here.

Reaction sequence 1
(1) UDP => dUDP. dUDP + Thioredoxin disulfide + H2O <=> Thioredoxin + UDP (R02018, EC 1.17.4.1). Catalysed by ribonucleoside-diphosphate reductase alpha chain: nrdE (jk0478); ribonucleoside-diphosphate reductase beta chain: nrdF2 (jk0225), nrdF1 (jk0480).
(2) dUDP <=> dUTP. ATP + dUDP <=> ADP + dUTP (R02331, EC 2.7.4.6). Catalysed by nucleoside-diphosphate kinase: ndk (jk0554).
(3) dUTP => dUMP. dUTP + H2O <=> dUMP + Diphosphate (R02100, EC 3.6.1.23). Catalysed by dUTP diphosphatase: dut (jk1082).
(4) dUMP => dTMP. dUMP + 5,10-Methylenetetrahydrofolate <=> Dihydrofolate + dTMP (R02101, EC 2.1.1.45). Catalysed by thymidylate synthase: thyA (jk0441). Alternatively: 5,10-Methylenetetrahydrofolate + dUMP + NADPH + H+ <=> Tetrahydrofolate + dTMP + NADP+ (R06613, EC 2.1.1.148). Catalysed by thymidylate synthase (FAD): jk1130.
(5) dTMP => dTDP. ATP + dTMP <=> ADP + dTDP (R02094, EC 2.7.4.9). Catalysed by dTMP kinase: tmk (jk1636).
(6) dTDP <=> dTTP. ATP + dTDP <=> ADP + dTTP (R02093, EC 2.7.4.6). Catalysed by nucleoside-diphosphate kinase: ndk.

Reaction sequence 2
(1) UMP <=> UDP. ATP + UMP <=> ADP + UDP (R00158, EC 2.7.4.22). Catalysed by uridylate kinase: pyrH (jk1173).
(2) UDP <=> UTP. ATP + UDP <=> ADP + UTP (R00156, EC 2.7.4.6). Catalysed by nucleoside-diphosphate kinase: ndk.
(3) UTP => CTP. ATP + UTP + Ammonia <=> ADP + Orthophosphate + CTP (R00571, EC 6.3.4.2). Catalysed by CTP synthase: pyrG (jk0871). Alternatively: ATP + UTP + L-Glutamine + H2O <=> ADP + Orthophosphate + CTP + L-Glutamate (R00573, EC 6.3.4.2). Catalysed by CTP synthase: pyrG.
(4) CTP <=> CDP. ATP + CDP <=> ADP + CTP (R00570, EC 2.7.4.6). Catalysed by nucleoside-diphosphate kinase: ndk.

Reaction sequence 3
(1) ADP => dADP. dADP + Thioredoxin disulfide + H2O <=> Thioredoxin + ADP (R02017, EC 1.17.4.1). Catalysed by ribonucleoside-diphosphate reductase alpha chain: nrdE; ribonucleoside-diphosphate reductase beta chain: nrdF2, nrdF1.
(2) dADP => dATP. ATP + dADP <=> ADP + dATP (R01137, EC 2.7.4.6). Catalysed by nucleoside-diphosphate kinase: ndk.
(3) New starting compound: GDP => dGDP. dGDP + Thioredoxin disulfide + H2O <=> GDP + Thioredoxin (R02019, EC 1.17.4.1). Catalysed by ribonucleoside-diphosphate reductase alpha chain: nrdE; ribonucleoside-diphosphate reductase beta chain: nrdF2, nrdF1.
(4) dGDP => dGTP. ATP + dGDP <=> ADP + dGTP (R01857, EC 2.7.4.6). Catalysed by nucleoside-diphosphate kinase: ndk.
(5) New starting compound: CDP => dCDP. dCDP + Thioredoxin disulfide + H2O <=> Thioredoxin + CDP (R02024, EC 1.17.4.1). Catalysed by ribonucleoside-diphosphate reductase alpha chain: nrdE; ribonucleoside-diphosphate reductase beta chain: nrdF2, nrdF1.
(6) dCDP <=> dCTP. ATP + dCDP <=> ADP + dCTP (R02326, EC 2.7.4.6). Catalysed by nucleoside-diphosphate kinase: ndk.
(7) New starting compound: UDP => dUDP. Reaction R02018 (nrdE, nrdF2, nrdF1), as in step 1 of reaction sequence 1.
(8) dUDP <=> dUTP. Reaction R02331 (ndk), as in step 2 of reaction sequence 1.

Reaction sequence 4
(1) L-Glutamine => Carbamoyl phosphate. 2 ATP + L-Glutamine + HCO3- + H2O <=> 2 ADP + Orthophosphate + L-Glutamate + Carbamoyl phosphate (R00575, EC 6.3.5.5). Catalysed by carbamoyl-phosphate synthase large subunit: carB (jk1022); carbamoyl-phosphate synthase small subunit: carA (jk1023).
(2) Carbamoyl phosphate => N-Carbamoyl-L-aspartate. Carbamoyl phosphate + L-Aspartate <=> Orthophosphate + N-Carbamoyl-L-aspartate (R01397, EC 2.1.3.2). Catalysed by aspartate carbamoyltransferase catalytic subunit: pyrB (jk1025).
(3) N-Carbamoyl-L-aspartate <=> (S)-Dihydroorotate. (S)-Dihydroorotate + H2O <=> N-Carbamoyl-L-aspartate (R01993, EC 3.5.2.3). Catalysed by dihydroorotase: pyrC (jk1024).
(4) (S)-Dihydroorotate <=> Orotate. (S)-Dihydroorotate + Quinone <=> Orotate + Hydroquinone (R01868, EC 1.3.5.2). Catalysed by dihydroorotate dehydrogenase: pyrD1 (jk0959), pyrD2 (jk0365).
(5) Orotate + 5-Phospho-alpha-D-ribose 1-diphosphate <=> Orotidine 5'-phosphate. Orotidine 5'-phosphate + Diphosphate <=> Orotate + 5-Phospho-alpha-D-ribose 1-diphosphate (R01870, EC 2.4.2.10). Catalysed by orotate phosphoribosyltransferase: pyrE (jk0213).
(6) Orotidine 5'-phosphate => UMP. Orotidine 5'-phosphate <=> UMP + CO2 (R00965, EC 4.1.1.23). Catalysed by orotidine-5'-phosphate decarboxylase: pyrF (jk1021).

Further reactions
* Uracil => UMP. UMP + Diphosphate <=> Uracil + 5-Phospho-alpha-D-ribose 1-diphosphate (R00966, EC 2.4.2.9). Catalysed by uracil phosphoribosyltransferase: upp (jk1676); pyrimidine operon attenuation protein / uracil phosphoribosyltransferase: pyrR (jk1026).
* UMP => Uridine. UMP + H2O <=> Uridine + Orthophosphate (R00963, EC 3.1.3.5). Catalysed by 5'-nucleotidase: jk1044.
* Uridine => Uracil. Uridine + H2O <=> Uracil + D-Ribose (R01080, EC 3.2.2.3). Catalysed by inosine/uridine nucleosidase: iunH2 (jk2078).
* dUMP => dUDP. ATP + dUMP <=> ADP + dUDP (R02098, EC 2.7.4.9). Catalysed by dTMP kinase: tmk.
* dUMP => Deoxyuridine. dUMP + H2O <=> Deoxyuridine + Orthophosphate (R02102, EC 3.1.3.5). Catalysed by 5'-nucleotidase: jk1044.
* dTMP => Thymidine. dTMP + H2O <=> Thymidine + Orthophosphate (R01569, EC 3.1.3.5). Catalysed by 5'-nucleotidase: jk1044.
* dTTP => dTMP. dTTP + H2O <=> dTMP + Diphosphate (R11323, EC 3.6.1.-). Catalysed by nucleoside triphosphate pyrophosphatase: jk1664.
* UTP => UMP. UTP + H2O <=> UMP + Diphosphate (R00662, EC 3.6.1.-). Catalysed by nucleoside triphosphate pyrophosphatase: jk1664.
* CTP => CMP. CTP + H2O <=> CMP + Diphosphate (R00515, EC 3.6.1.-). Catalysed by nucleoside triphosphate pyrophosphatase: jk1664.
* CMP => Cytidine. CMP + H2O <=> Cytidine + Orthophosphate (R00511, EC 3.1.3.5). Catalysed by 5'-nucleotidase: jk1044.
* dCMP => Deoxycytidine. dCMP + H2O <=> Deoxycytidine + Orthophosphate (R01664, EC 3.1.3.5). Catalysed by 5'-nucleotidase: jk1044.
* 2'-Deoxy-5-hydroxymethylcytidine-5'-diphosphate => 2'-Deoxy-5-hydroxymethylcytidine-5'-triphosphate. 2'-Deoxy-5-hydroxymethylcytidine-5'-diphosphate + ATP <=> 2'-Deoxy-5-hydroxymethylcytidine-5'-triphosphate + ADP (R00139, EC 2.7.4.6). Catalysed by nucleoside-diphosphate kinase: ndk.
* dCTP => dUTP. dCTP + H2O <=> dUTP + Ammonia (R02325, EC 3.5.4.13). Catalysed by dCTP deaminase: dcd (jk0174).

Name of this pathway: Pyrimidine metabolism - Corynebacterium jeikeium
KEGG pathway cjk00240
Class: Metabolism > Nucleotide metabolism

Modules complete in this genome
* Pyrimidine ribonucleotide biosynthesis, UMP => UDP/UTP,CDP/CTP (M00052)
* Deoxyribonucleotide biosynthesis, ADP/GDP/CDP/UDP => dATP/dGTP/dCTP/dUTP (M00053)
* Pyrimidine deoxyribonucleotide biosynthesis, UDP => dTTP (M00938)
